Organism: Neisseria wadsworthii 9715. Proteins placed by automatic annotation (unreviewed entries).

Member: D-alanine--D-alanine ligase (EC 6.3.2.4). Genes: ddlB (HMPREF9370_0617, G4CNF8)
  2 D-alanine + ATP = D-alanyl-D-alanine + ADP + phosphate + H(+) [RHEA:11224]
Member: UDP-N-acetylmuramate dehydrogenase (EC 1.3.1.98). Genes: murB (HMPREF9370_2236, G4CT26)
  UDP-N-acetyl-alpha-D-muramate + NADP(+) = UDP-N-acetyl-3-O-(1-carboxyvinyl)-alpha-D-glucosamine + NADPH + H(+) [RHEA:12248]
Member: glutamate racemase (EC 5.1.1.3). Genes: murI (HMPREF9370_2242, G4CT32)
  L-glutamate = D-glutamate [RHEA:12813]
Member: UDP-N-acetylmuramoyl-L-alanine--D-glutamate ligase (EC 6.3.2.9). Genes: murD (HMPREF9370_0316, G4CMK7)
  UDP-N-acetyl-alpha-D-muramoyl-L-alanine + D-glutamate + ATP = UDP-N-acetyl-alpha-D-muramoyl-L-alanyl-D-glutamate + ADP + phosphate + H(+) [RHEA:16429]
Member: UDP-N-acetylglucosamine 1-carboxyvinyltransferase (EC 2.5.1.7). Genes: murA (HMPREF9370_1165, G4CQ05)
  phosphoenolpyruvate + UDP-N-acetyl-alpha-D-glucosamine = UDP-N-acetyl-3-O-(1-carboxyvinyl)-alpha-D-glucosamine + phosphate [RHEA:18681]
Member: UDP-N-acetylmuramate--L-alanine ligase (EC 6.3.2.8). Genes: murC (HMPREF9370_0616, G4CNF7)
  UDP-N-acetyl-alpha-D-muramate + L-alanine + ATP = UDP-N-acetyl-alpha-D-muramoyl-L-alanine + ADP + phosphate + H(+) [RHEA:23372]
Member: UDP-N-acetylmuramoyl-L-alanyl-D-glutamate--2,6-diaminopimelate ligase (EC 6.3.2.13). Genes: murE (HMPREF9370_0304, G4CMJ5)
  UDP-N-acetyl-alpha-D-muramoyl-L-alanyl-D-glutamate + meso-2,6-diaminopimelate + ATP = UDP-N-acetyl-alpha-D-muramoyl-L-alanyl-gamma-D-glutamyl-meso-2,6-diaminopimelate + ADP + phosphate + H(+) [RHEA:23676]
Member: peptidoglycan glycosyltransferase (EC 2.4.99.28). Genes: mtgA (HMPREF9370_0044, G4CLT5), dnaB (HMPREF9370_0318, G4CMK9), cbbP (HMPREF9370_1876, G4CS16), pbp1A (HMPREF9370_2327, G4CTB7)
  [GlcNAc-(1->4)-Mur2Ac(oyl-L-Ala-gamma-D-Glu-L-Lys-D-Ala-D-Ala)](n)-di-trans,octa-cis-undecaprenyl diphosphate + beta-D-GlcNAc-(1->4)-Mur2Ac(oyl-L-Ala-gamma-D-Glu-L-Lys-D-Ala-D-Ala)-di-trans,octa-cis-undecaprenyl diphosphate = [GlcNAc-(1->4)-Mur2Ac(oyl-L-Ala-gamma-D-Glu-L-Lys-D-Ala-D-Ala)](n+1)-di-trans,octa-cis-undecaprenyl diphosphate + di-trans,octa-cis-undecaprenyl diphosphate + H(+) [RHEA:23708]
Member: UDP-N-acetylmuramoyl-tripeptide--D-alanyl-D-alanine ligase (EC 6.3.2.10). Genes: murF (HMPREF9370_0308, G4CMJ9)
  D-alanyl-D-alanine + UDP-N-acetyl-alpha-D-muramoyl-L-alanyl-gamma-D-glutamyl-meso-2,6-diaminopimelate + ATP = UDP-N-acetyl-alpha-D-muramoyl-L-alanyl-gamma-D-glutamyl-meso-2,6-diaminopimeloyl-D-alanyl-D-alanine + ADP + phosphate + H(+) [RHEA:28374]
Member: phospho-N-acetylmuramoyl-pentapeptide-transferase (EC 2.7.8.13). Genes: mraY (HMPREF9370_0313, G4CMK4)
  UDP-N-acetyl-alpha-D-muramoyl-L-alanyl-gamma-D-glutamyl-meso-2,6-diaminopimeloyl-D-alanyl-D-alanine + di-trans,octa-cis-undecaprenyl phosphate = di-trans,octa-cis-undecaprenyl diphospho-N-acetyl-alpha-D-muramoyl-L-alanyl-D-glutamyl-meso-2,6-diaminopimeloyl-D-alanyl-D-alanine + UMP [RHEA:28386]
Member: undecaprenyldiphospho-muramoylpentapeptide beta-N-acetylglucosaminyltransferase (EC 2.4.1.227). Genes: murG (HMPREF9370_0319, G4CML0)
  di-trans,octa-cis-undecaprenyl diphospho-N-acetyl-alpha-D-muramoyl-L-alanyl-D-glutamyl-meso-2,6-diaminopimeloyl-D-alanyl-D-alanine + UDP-N-acetyl-alpha-D-glucosamine = di-trans,octa-cis-undecaprenyl diphospho-[N-acetyl-alpha-D-glucosaminyl-(1->4)]-N-acetyl-alpha-D-muramoyl-L-alanyl-D-glutamyl-meso-2,6-diaminopimeloyl-D-alanyl-D-alanine + UDP + H(+) [RHEA:31227]
Other members. Genes: ftsI (HMPREF9370_0303, G4CMJ4), mviN (HMPREF9370_0321, G4CML2), HMPREF9370_0867 (G4CP58), dacA (HMPREF9370_1313, G4CQF3), mrdA (HMPREF9370_1875, G4CS15), HMPREF9370_2174 (G4CSW4)

Pathway: peptidoglycan biosynthesis (cell wall biogenesis) in Neisseria wadsworthii 9715.
